EMBL GEMs Runella slithyformis DSM 19594: Lipopolysaccharide Biosynthesis / Recycling
Organism: Runella slithyformis DSM 19594
72 reactions and 28 genes.
The model file names no subsystems; reactions are grouped by the subsystem or pathway that their identifiers have in BiGG, VMH, KEGG or MetaCyc, so a group may be only a fragment of its pathway.

1. 3-deoxy -D-manno-octulosonic -acid 8-phosphate synthase (KDOPS), EC 2.5.1.55
   D-Arabinose 5-phosphate + H2O + Phosphoenolpyruvate → 3-Deoxy-D-manno-octulosonate 8-phosphate + Phosphate  (cytosol)
   Genes: WP_013930112.1

2. 3-deoxy-manno-octulosonate-8-phosphatase (KDOPP), EC 3.1.3.45
   H2O + 3-Deoxy-D-manno-octulosonate 8-phosphate → 3-Deoxy-D-manno-2-octulosonate + Phosphate  (cytosol)
   Genes: WP_013928047.1

3. 3-deoxy-manno-octulosonate cytidylyltransferase (KDOCT2), EC 2.7.7.38
   CTP + 3-Deoxy-D-manno-2-octulosonate → CMP-3-deoxy-D-manno-octulosonate + Diphosphate  (cytosol)
   Genes: WP_013929345.1

4. 3-deoxy-D-manno-octulosonic acid transferase (MOAT), EC 2.4.99.12
   CMP-3-deoxy-D-manno-octulosonate + 2,3,2'3'-Tetrakis(beta-hydroxymyristoyl)-D-glucosaminyl-1,6-beta-D-glucosamine 1,4'-bisphosphate → CMP + H+ + KDO-lipid IV(A)  (cytosol)
   Genes: WP_013928590.1

5. 3-deoxy-D-manno-octulosonic acid transferase (MOAT2), EC 2.4.99.13
   CMP-3-deoxy-D-manno-octulosonate + KDO-lipid IV(A) → CMP + H+ + KDO(2)-lipid IV(A)  (cytosol)
   Genes: WP_013928590.1

6. Endotoxin Synthesis (lauroyl transferase) (EDTXS1), EC 2.3.1.241
   Dodecanoyl-ACP (n-C12:0ACP) + KDO(2)-lipid IV(A) → Acyl carrier protein + KDO(2)-lipid IV(A) with laurate  (cytosol)
   Genes: WP_013930882.1

7. UDP-N-acetylglucosamine acyltransferase (UAGAAT), EC 2.3.1.129
   (R)-3-Hydroxytetradecanoyl-[acyl-carrier protein] + UDP-N-acetyl-D-glucosamine ⇌ Acyl carrier protein + UDP-3-O-(3-hydroxytetradecanoyl)-N-acetylglucosamine  (cytosol)
   Genes: WP_013926598.1 or (WP_013926487.1 and WP_013926598.1)

8. UDP-2-N-acetylglucose-2,3-diamine acyltransferase (UAGAATN)
   (R)-3-Hydroxytetradecanoyl-[acyl-carrier protein] + UDP-2-N-acetylglucose-2,3-diamine ⇌ Acyl carrier protein + H+ + UDP-3-N-(3-hydroxytetradecanoyl)-2-N-acetylglucosediamine  (cytosol)
   Genes: WP_013926598.1

9. UDP-3-N-2-N-acetylglucosediamine deacetylase (UHGADAN)
   H2O + UDP-3-N-(3-hydroxytetradecanoyl)-2-N-acetylglucosediamine → Acetate + UDP-3-N-(3-hydroxytetradecanoyl)-glucose-2,3-diamine  (cytosol)

10. UDP-3-N-(3-hydroxymyristoyl)glucosediamine 2-N-acyltransferase (U23GAATN)
   (R)-3-Hydroxytetradecanoyl-[acyl-carrier protein] + UDP-3-N-(3-hydroxytetradecanoyl)-glucose-2,3-diamine → Acyl carrier protein + H+ + UDP-2,3-bis(3-hydroxytetradecanoyl)glucosediamine  (cytosol)
   Genes: WP_013926596.1

11. Lipid A disaccaride synthase (glucosediaminyl) (LPADSSN)
   2,3-Bis(3-hydroxytetradecanoyl)-beta-D-glucosediamine 1-phosphate + UDP-2,3-bis(3-hydroxytetradecanoyl)glucosediamine → H+ + UDP + Lipid A Disaccharide (glucosediaminyl)  (cytosol)
   Genes: WP_041343350.1

12. Tetraacyldisaccharide 4'kinase (glucosediaminyl) (TDSKN)
   ATP + Lipid A Disaccharide (glucosediaminyl) → ADP + H+ + 2,3,2'3'-Tetrakis(beta-hydroxymyristoyl)-D-glucosaminyl-1,6-beta-D-glucosediaminyl 1,4'-bisphosphate  (cytosol)
   Genes: WP_013929632.1

13. 3-deoxy-D-manno-octulosonic acid transferase (glucosediaminyl) (MOATN)
   CMP-3-deoxy-D-manno-octulosonate + 2,3,2'3'-Tetrakis(beta-hydroxymyristoyl)-D-glucosaminyl-1,6-beta-D-glucosediaminyl 1,4'-bisphosphate → CMP + H+ + KDO-lipid IV(A) (glucosediaminyl)  (cytosol)
   Genes: WP_013928590.1

14. 3-deoxy-D-manno-octulosonic acid transferase (glucosediaminyl) (MOAT2N)
   CMP-3-deoxy-D-manno-octulosonate + KDO-lipid IV(A) (glucosediaminyl) → CMP + H+ + KDO(2)-lipid IV(A) (glucosediaminyl)  (cytosol)
   Genes: WP_013928590.1

15. Endotoxin Synthesis (lauroyl transferase) (glucosediaminyl) (EDTXS1N)
   Dodecanoyl-ACP (n-C12:0ACP) + KDO(2)-lipid IV(A) (glucosediaminyl) → Acyl carrier protein + KDO(2)-lipid IV(A) with laurate (glucosediaminyl)  (cytosol)
   Genes: WP_013930882.1

16. Endotoxin Synthesis (myristoyl transferase) (glucosediaminyl) (EDTXS2N)
   Myristoyl-ACP (n-C14:0ACP) + KDO(2)-lipid IV(A) with laurate (glucosediaminyl) → Acyl carrier protein + KDO(2)-lipid (A) (glucosediaminyl)  (cytosol)

17. Heptosyltransferase I (LPS core synthesis) (glucosediaminyl) (HEPT1N)
   ADP-L-glycero-D-manno-heptose + KDO(2)-lipid (A) (glucosediaminyl) → ADP + H+ + Heptosyl-kdo2-lipidA (glucosediaminyl)  (cytosol)
   Genes: WP_013926844.1

18. Heptosyltransferase II (LPS core synthesis) (glucosediaminyl) (HEPT2N)
   ADP-L-glycero-D-manno-heptose + Heptosyl-kdo2-lipidA (glucosediaminyl) → ADP + H+ + Heptosyl-heptosyl-kdo2-lipidA (glucosediaminyl)  (cytosol)
   Genes: WP_013926844.1

19. Glucosyltransferase (LPS core synthesis) (glucosediamine) (glucosyl-(1->4Hep1)-heptosyl-(1->3)-heptosyl-(1->5)-kdo2-lipidA) (GLCTR4N)
   UDPglucose + Heptosyl-heptosyl-kdo2-lipidA (glucosediaminyl) → H+ + UDP + Glucosyl-heptosyl-heptosyl-kdo2-lipidA (glucosediamine)  (cytosol)
   Genes: WP_013928825.1

20. Heptosyltransferase (LPS core synthesis) (glucosediamine) (heptosyl-(1->3Hep2)-glucosyl-(1->4Hep1)-heptosyl-(1->3)-heptosyl-(1->5)-kdo2-lipidA) (HEPT5N)
   ADP-L-glycero-D-manno-heptose + Glucosyl-heptosyl-heptosyl-kdo2-lipidA (glucosediamine) → ADP + H+ + Heptosyl-glucosyl-heptosyl-heptosyl-kdo2-lipidA (glucosediamine)  (cytosol)

21. Geobacter metallireucens modelified lipid A transport via ABC system (periplasm) (GM2LIPAabcpp)
   ATP [cytosol] + H2O [cytosol] + Heptosyl-glucosyl-heptosyl-heptosyl-kdo2-lipidA (glucosediamine) [cytosol] → ADP [cytosol] + H+ [cytosol] + Phosphate [cytosol] + Heptosyl-glucosyl-heptosyl-heptosyl-kdo2-lipidA (glucosediamine) [periplasm]
   Genes: WP_013928409.1

22. 4-amino-4-deoxy-L-arabinotransferase (LPS lipid A modification, periplasmic face of membrane)) (LA4NTGM2pp)
   Undecaprenyl phosphate-4-amino-4-deoxy-L-arabinose + Heptosyl-glucosyl-heptosyl-heptosyl-kdo2-lipidA (glucosediamine) → Undecaprenyl phosphate + 4-Amino-4-deoxy-L-arabinose modified core oligosaccharide lipid A (G. metallireducens, variant 2)  (periplasm)
   Genes: WP_013928924.1

23. G. metallireducens core lipid A transport via ABC system (periplasm to extracellular) (GM2LIPAabctex)
   ATP [cytosol] + H2O [cytosol] + 4-Amino-4-deoxy-L-arabinose modified core oligosaccharide lipid A (G. metallireducens, variant 2) [periplasm] → ADP [cytosol] + H+ [cytosol] + Phosphate [cytosol] + 4-Amino-4-deoxy-L-arabinose modified core oligosaccharide lipid A (G. metallireducens, variant 2) [extracellular space]

24. Undecaprenyl phosphate transport (cytoplasm to periplasm) (UDCPPtppi)
   Undecaprenyl phosphate [periplasm] → Undecaprenyl phosphate [cytosol]

25. UDP-N-2,N-3-di-(3-hydroxyacyl)glucosediamine pyrophosphatase (USHDN)
   H2O + UDP-2,3-bis(3-hydroxytetradecanoyl)glucosediamine → 2 H+ + UMP + 2,3-Bis(3-hydroxytetradecanoyl)-beta-D-glucosediamine 1-phosphate  (cytosol)
   Genes: WP_013928706.1

26. UDP-3-O-acetylglucosamine deacetylase (UHGADA), EC 3.5.1.108
   H2O + UDP-3-O-(3-hydroxytetradecanoyl)-N-acetylglucosamine → Acetate + UDP-3-O-(3-hydroxytetradecanoyl)-D-glucosamine  (cytosol)
   Genes: WP_041342200.1

27. UDP-3-O-(3-hydroxymyristoyl)glucosamine acyltransferase (U23GAAT), EC 2.3.1.191
   (R)-3-Hydroxytetradecanoyl-[acyl-carrier protein] + UDP-3-O-(3-hydroxytetradecanoyl)-D-glucosamine → Acyl carrier protein + H+ + UDP-2,3-bis(3-hydroxytetradecanoyl)glucosamine  (cytosol)
   Genes: WP_013926596.1

28. Lipid A disaccaride synthase (LPADSS), EC 2.4.1.182
   2,3-Bis(3-hydroxytetradecanoyl)-beta-D-glucosaminyl 1-phosphate + UDP-2,3-bis(3-hydroxytetradecanoyl)glucosamine → H+ + Lipid A Disaccharide + UDP  (cytosol)
   Genes: WP_041343350.1

29. Tetraacyldisaccharide 4'kinase (TDSK), EC 2.7.1.130
   ATP + Lipid A Disaccharide → ADP + H+ + 2,3,2'3'-Tetrakis(beta-hydroxymyristoyl)-D-glucosaminyl-1,6-beta-D-glucosamine 1,4'-bisphosphate  (cytosol)
   Genes: WP_013929632.1

30. UDP-sugar hydrolase (USHD), EC 3.6.1.54
   H2O + UDP-2,3-bis(3-hydroxytetradecanoyl)glucosamine → 2 H+ + 2,3-Bis(3-hydroxytetradecanoyl)-beta-D-glucosaminyl 1-phosphate + UMP  (cytosol)
   Genes: WP_013928706.1

31. Endotoxin Synthesis (myristoyl transferase) (EDTXS2), EC 2.3.1.243
   KDO(2)-lipid IV(A) with laurate + Myristoyl-ACP (n-C14:0ACP) → Acyl carrier protein + KDO(2)-lipid (A)  (cytosol)

32. Heptosyltransferase I (LPS core synthesis) (HEPT1), EC 2.4
   ADP-L-glycero-D-manno-heptose + KDO(2)-lipid (A) → ADP + H+ + Heptosyl-kdo2-lipidA  (cytosol)
   Genes: WP_013926844.1

33. Heptosyltransferase II (LPS core synthesis) (HEPT2), EC 2
   ADP-L-glycero-D-manno-heptose + Heptosyl-kdo2-lipidA → ADP + H+ + Heptosyl-heptosyl-kdo2-lipidA  (cytosol)
   Genes: WP_013926700.1 or WP_013926844.1

34. Glucosyltransferase (LPS core synthesis) (glucosyl-(1->4Hep1)-heptosyl-(1->3)-heptosyl-(1->5)-kdo2-lipidA) (GLCTR4)
   Heptosyl-heptosyl-kdo2-lipidA + UDPglucose → H+ + UDP + Glucosyl-heptosyl-heptosyl-kdo2-lipidA  (cytosol)
   Genes: WP_013928825.1

35. Heptosyltransferase (LPS core synthesis) (heptosyl-(1->3Hep2)-glucosyl-(1->4Hep1)-heptosyl-(1->3)-heptosyl-(1->5)-kdo2-lipidA) (HEPT5)
   ADP-L-glycero-D-manno-heptose + Glucosyl-heptosyl-heptosyl-kdo2-lipidA → ADP + H+ + Heptosyl-glucosyl-heptosyl-heptosyl-kdo2-lipidA  (cytosol)

36. Geobacter metallireucens modelified lipid A transport via ABC system (periplasm) (GM1LIPAabcpp)
   ATP [cytosol] + H2O [cytosol] + Heptosyl-glucosyl-heptosyl-heptosyl-kdo2-lipidA [cytosol] → ADP [cytosol] + H+ [cytosol] + Phosphate [cytosol] + Heptosyl-glucosyl-heptosyl-heptosyl-kdo2-lipidA [periplasm]
   Genes: WP_013928409.1

37. 4-amino-4-deoxy-L-arabinotransferase (LPS lipid A modification, periplasmic face of membrane)) (LA4NTGM1pp)
   Undecaprenyl phosphate-4-amino-4-deoxy-L-arabinose + Heptosyl-glucosyl-heptosyl-heptosyl-kdo2-lipidA → Undecaprenyl phosphate + 4-Amino-4-deoxy-L-arabinose modified core oligosaccharide lipid A (G. metallireducens, variant 1)  (periplasm)
   Genes: WP_013928924.1

38. G. metallireducens core lipid A transport via ABC system (periplasm to extracellular) (GM1LIPAabctex)
   ATP [cytosol] + H2O [cytosol] + 4-Amino-4-deoxy-L-arabinose modified core oligosaccharide lipid A (G. metallireducens, variant 1) [periplasm] → ADP [cytosol] + H+ [cytosol] + Phosphate [cytosol] + 4-Amino-4-deoxy-L-arabinose modified core oligosaccharide lipid A (G. metallireducens, variant 1) [extracellular space]

39. LPS heptose kinase I (LPS core synthesis) (HEPK1)
   ATP + Heptosyl-heptosyl-kdo2-lipidA → ADP + H+ + Phospho-heptosyl-heptosyl-kdo2-lipidA  (cytosol)

40. Heptosyltransferase III (LPS core synthesis) (HEPT3)
   ADP-L-glycero-D-manno-heptose + Phospho-heptosyl-heptosyl-kdo2-lipidA → ADP + H+ + Heptosyl-phospho-heptosyl-heptosyl-kdo2-lipidA  (cytosol)
   Genes: WP_013926844.1 or WP_013930873.1

41. LPS heptose kinase II (LPS core synthesis) (HEPK2)
   ATP + Heptosyl-phospho-heptosyl-heptosyl-kdo2-lipidA → ADP + H+ + Phospho-heptosyl-phospho-heptosyl-heptosyl-kdo2-lipidA  (cytosol)

42. 3-deoxy-D-manno-octulosonic acid transferase III (LPS core biosynthesis) (MOAT3C)
   CMP-3-deoxy-D-manno-octulosonate + Phospho-heptosyl-phospho-heptosyl-heptosyl-kdo2-lipidA → CMP + H+ + Kdo-phospho-heptosyl-phospho-heptosyl-heptosyl-kdo2-lipidA  (cytosol)

43. Rhamnosyltransferase I (LPS core biosynthesis) (RHAT1)
   DTDP-L-rhamnose + Kdo-phospho-heptosyl-phospho-heptosyl-heptosyl-kdo2-lipidA → DTDP + H+ + Inner core oligosaccharide lipid A (E coli)  (cytosol)

44. Glucosyltransferase I (LPS core synthesis) (GLCTR1)
   Inner core oligosaccharide lipid A (E coli) + UDPglucose → Glucosyl-inner core oligosaccharide lipid A + H+ + UDP  (cytosol)

45. Galactosyltransferase I (LPS core synthesis) (GALT1)
   Glucosyl-inner core oligosaccharide lipid A + UDPglucose → Galactosyl-glucosyl-inner core oligosaccharide lipid A + H+ + UDP  (cytosol)

46. Glucosyltransferase II (LPS core synthesis) (GLCTR2)
   Galactosyl-glucosyl-inner core oligosaccharide lipid A + UDPglucose → Glucosyl-galactosyl-glucosyl-inner core oligosaccharide lipid A + H+ + UDP  (cytosol)

47. Glucosyltransferase III (LPS core synthesis) (GLCTR3)
   Glucosyl-galactosyl-glucosyl-inner core oligosaccharide lipid A + UDPglucose → Glucosyl-glucosyl-galactosyl-glucosyl-inner core oligosaccharide lipid A + H+ + UDP  (cytosol)

48. Heptosyltransferase IV (LPS core synthesis) (HEPT4), EC 2.4.1.56
   ADP-L-glycero-D-manno-heptose + Glucosyl-glucosyl-galactosyl-glucosyl-inner core oligosaccharide lipid A → ADP + Core oligosaccharide lipid A + H+  (cytosol)

49. Core oligosaccharide lipid A transport via ABC system (periplasm) (COLIPAabcpp)
   ATP [cytosol] + Core oligosaccharide lipid A [cytosol] + H2O [cytosol] → ADP [cytosol] + H+ [cytosol] + Phosphate [cytosol] + Core oligosaccharide lipid A [periplasm]
   Genes: WP_013929152.1

50. Core oligosaccharide lipid A transport via vector (periplasm to extracellular) (COLIPAtex)
   Core oligosaccharide lipid A [periplasm] → Core oligosaccharide lipid A [extracellular space]

51. O16 anitgen (x4) ligase (periplasm) (O16A4Lpp)
   Core oligosaccharide lipid A + (O16 antigen)x4 undecaprenyl diphosphate → H+ + (O16 antigen)x4 core oligosaccharide lipid A + Undecaprenyl diphosphate  (periplasm)

52. O16 antigen (x4) core oligosaccharide lipid A transport (periplasm to extracellular) (O16A4COLIPAtex)
   (O16 antigen)x4 core oligosaccharide lipid A [periplasm] → (O16 antigen)x4 core oligosaccharide lipid A [extracellular space]

53. Lipid A transport via ABC system (periplasm) (LIPAabcpp)
   ATP [cytosol] + H2O [cytosol] + KDO(2)-lipid (A) [cytosol] → ADP [cytosol] + H+ [cytosol] + Phosphate [cytosol] + KDO(2)-lipid (A) [periplasm]
   Genes: WP_013928409.1 or WP_013929152.1

54. Lipid A transport via vector (periplasm to extracellular) (LIPAtex)
   KDO(2)-lipid (A) [periplasm] → KDO(2)-lipid (A) [extracellular space]

55. Rhamanosyl-N-acetylglucosamyl-undecaprenyl diphosphate O-acetyltransferase (LPS O16 antigen biosynthesis) (O16AT)
   Acetyl-CoA + Rhamanosyl-N-acetylglucosamyl-undecaprenyl diphosphate → O-acetyl-rhamanosyl-N-acetylglucosamyl-undecaprenyl diphosphate + Coenzyme A  (cytosol)

56. Glucosyltransferase I (LPS O16 antigen biosynthesis) (O16GLCT1)
   O-acetyl-rhamanosyl-N-acetylglucosamyl-undecaprenyl diphosphate + UDPglucose → Glucosyl-O-acetyl-rhamanosyl-N-acetylglucosamyl-undecaprenyl diphosphate + H+ + UDP  (cytosol)

57. Galactofuranosyltransferase (LPS O16 antigen biosynthesis) (O16GALFT)
   Glucosyl-O-acetyl-rhamanosyl-N-acetylglucosamyl-undecaprenyl diphosphate + UDP-D-galacto-1,4-furanose → Galactofuranosyl-glucosyl-O-acetyl-rhamanosyl-N-acetylglucosamyl-undecaprenyl diphosphate + H+ + UDP  (cytosol)

58. Glucosyltransferase II (LPS O16 antigen biosynthesis) (O16GLCT2)
   Galactofuranosyl-glucosyl-O-acetyl-rhamanosyl-N-acetylglucosamyl-undecaprenyl diphosphate + UDPglucose → H+ + O16 antigen undecaprenyl diphosphate + UDP  (cytosol)

59. O16 antigen (flippase, cytoplasm to periplasm) (O16AUNDtpp)
   O16 antigen undecaprenyl diphosphate [cytosol] → O16 antigen undecaprenyl diphosphate [periplasm]

60. O16 antigen polymerase (periplasm) (O16AP1pp)
   2 O16 antigen undecaprenyl diphosphate → H+ + (O16 antigen)x2 undecaprenyl diphosphate + Undecaprenyl diphosphate  (periplasm)

61. O16 antigen polymerase (periplasm) (O16AP2pp)
   (O16 antigen)x2 undecaprenyl diphosphate + O16 antigen undecaprenyl diphosphate → H+ + (O16 antigen)x3 undecaprenyl diphosphate + Undecaprenyl diphosphate  (periplasm)

62. O16 antigen polymerase (periplasm) (O16AP3pp)
   (O16 antigen)x3 undecaprenyl diphosphate + O16 antigen undecaprenyl diphosphate → H+ + (O16 antigen)x4 undecaprenyl diphosphate + Undecaprenyl diphosphate  (periplasm)

63. Sedoheptulose 7-phosphate isomerase (S7PI), EC 5.3.1.28
   Sedoheptulose 7-phosphate → D-Glycero-D-manno-heptose 7-phosphate  (cytosol)
   Genes: WP_013929828.1

64. D-glycero-D-manno-heptose 7-phosphate kinase (GMHEPK)
   ATP + D-Glycero-D-manno-heptose 7-phosphate → ADP + D-Glycero-D-manno-heptose 1,7-bisphosphate + H+  (cytosol)
   Genes: WP_013928239.1 or WP_041339813.1

65. D-glycero-D-manno-heptose 1,7-bisphosphate phosphatase (GMHEPPA)
   D-Glycero-D-manno-heptose 1,7-bisphosphate + H2O → D-Glycero-D-manno-heptose 1-phosphate + Phosphate  (cytosol)
   Genes: WP_013929399.1

66. D-glycero-D-manno-hepose 1-phosphate adenyltransferase (GMHEPAT), EC 2.7.7.70
   ATP + D-Glycero-D-manno-heptose 1-phosphate + H+ → ADP-D-glycero-D-manno-heptose + Diphosphate  (cytosol)
   Genes: WP_013928239.1 or WP_041339813.1

67. ADP-D-glycero-D-manno-heptose epimerase (AGMHE), EC 5.1.3.20
   ADP-D-glycero-D-manno-heptose → ADP-L-glycero-D-manno-heptose  (cytosol)
   Genes: WP_013929138.1

68. UDP-N-acetylglucosamine 3-dehydrogenase, NAD-dependent (UACGAMDH)
   Nicotinamide adenine dinucleotide + UDP-N-acetyl-D-glucosamine ⇌ H+ + Nicotinamide adenine dinucleotide - reduced + UDP-2-acetamido-2-deoxy-alpha-D-ribo-hexopyranos-3-ulose  (cytosol)
   Genes: WP_013928768.1

69. UDP-2-acetamido-2-deoxy-alpha-D-ribo-hexopyranos-3-ulose 3-aminotransferase (UACGAMOAT)
   L-Glutamate + UDP-2-acetamido-2-deoxy-alpha-D-ribo-hexopyranos-3-ulose ⇌ 2-Oxoglutarate + UDP-2-N-acetylglucose-2,3-diamine  (cytosol)
   Genes: WP_013929603.1

70. UDP-4''-ketopentose:UDP-4-amino-4-deoxy-L-arabinose aminotransferase (UDPKAAT), EC 2.6.1.87
   L-Glutamate + UDP-4-keto-pyranose ⇌ 2-Oxoglutarate + Uridine 5''-diphospho-{beta}-4-deoxy-4-amino-L-arabinose  (cytosol)
   Genes: WP_013928473.1 or WP_013929234.1

71. UDP-glucuronate C-4'' decarboxylase (UDPGDC), EC 1.1.1.305
   Nicotinamide adenine dinucleotide + UDP-D-glucuronate → CO2 + Nicotinamide adenine dinucleotide - reduced + UDP-4-keto-pyranose  (cytosol)

72. Transport (cytoplasm to periplasm) (ULA4Ntppi)
   Undecaprenyl phosphate-4-amino-4-deoxy-L-arabinose [cytosol] → Undecaprenyl phosphate-4-amino-4-deoxy-L-arabinose [periplasm]